Allograft rejection - Callithrix jacchus (white-tufted-ear marmoset)
KEGG pathway cjc05330
Organism: Callithrix jacchus (white-tufted-ear marmoset) (Eukaryotes > Animals > Mammals > Primates)
Genes are placed on KEGG's reference pathway by orthology. The organism may not use every step.
Class: Human Diseases > Immune disease

Allograft rejection is the consequence of the recipient's alloimmune response to nonself antigens expressed by donor tissues. After transplantation of organ allografts, there are two pathways of antigen presentation. In the direct pathway, recipient T cells react to intact allogeneic MHC molecules expressed on the surface of donor cells. This pathway would activate host CD4 or CD8 T cells. In contrast, donor MHC molecules (and all other proteins) shed from the graft can be taken up by host APCs and presented to recipient T cells in the context of self-MHC molecules - the indirect pathway. Such presentation activates predominantly CD4 T cells. A direct cytotoxic T-cell attack on graft cells can be made only by T cells that recognize the graft MHC molecules directly. Nontheless, T cells with indirect allospecificity can contribute to graft rejection by activating macrophages, which cause tissue injury and fibrosis, and are also likely to be important in the development of an alloantibody response to graft.

Interactions and regulation (reference wiring, genes placed by orthology)
- CAJA-E group (CAJA-E, 100388209 [MHC1], 100398361 [MHC1], 100399078 [MHC1], 100405128 [MHC1], 100406240 [MHC1], 100411069 [MHC1], 118151094 [MHC1], 118151319 [MHC1]) activates 100409044 [TRAV]/100896470 [TRBV]/100896987 [TRBV].
- CD80/CD86 activates CD28.
- FASLG activates FAS.
- CAJA-DRA group (CAJA-DRA, CAJA-DRB1, 100386865 [MHC2], 100387227 [MHC2], 100397732 [MHC2], 100405222 [MHC2], CAJA-DMA, CAJA-DOA, CAJA-DPB1, 100411388 [MHC2], CAJA-DMB, CAJA-DPA1, 128931734 [MHC2]) activates 100409044 [TRAV]/100896470 [TRBV]/100896987 [TRBV].
- CD40LG activates CD40.
- LOC103793556 binds 100388209 [MHC1] group (CAJA-E, 100388209 [MHC1], 100398361 [MHC1], 100399078 [MHC1], 100405128 [MHC1], 100406240 [MHC1], 100411069 [MHC1], 118151094 [MHC1], 118151319 [MHC1], CAJA-DRA, CAJA-DRB1, 100386865 [MHC2], 100387227 [MHC2], 100397732 [MHC2], 100405222 [MHC2], CAJA-DMA, CAJA-DOA, CAJA-DPB1, 100411388 [MHC2], CAJA-DMB, CAJA-DPA1, 128931734 [MHC2]).

Genes
- GZMB (100389206): granzyme B precursor [K01353; EC 3.4.21.79]
- TNF (100397484): tumor necrosis factor [K03156]
- CD40 (100385800): tumor necrosis factor receptor superfamily member 5 precursor [K03160]
- CD40LG (100390012): CD40 ligand [K03161]
- FASLG (100404850): tumor necrosis factor ligand superfamily member 6 [K04389]
- FAS (100397803): tumor necrosis factor receptor superfamily member 6 precursor [K04390]
- IFNG (100388952): interferon gamma precursor [K04687]
- IL12A (100406669): interleukin-12 subunit alpha [K05406]
- CD80 (100392260): T-lymphocyte activation antigen CD80 precursor [K05412]
- CD86 (100407388): T-lymphocyte activation antigen CD86 [K05413]
- IL12B (100395403): interleukin-12 subunit beta [K05425]
- IL5 (100407630): interleukin-5 precursor [K05428]
- IL2 (100386848): interleukin-2 [K05429]
- IL4 (100406536): interleukin-4 precursor [K05430]
- IL10 (100386149): interleukin-10 [K05443]
- CD28 (100408536): T-cell-specific surface glycoprotein CD28 precursor [K06470]
- CAJA-E (100387811): patr class I histocompatibility antigen, alpha chain E precursor [K06751]
- 100388209: patr class I histocompatibility antigen, A-126 alpha chain isoform X1 [K06751]
- 100398361: patr class I histocompatibility antigen, CH28 alpha chain isoform X3 [K06751]
- 100399078: patr class I histocompatibility antigen, A-126 alpha chain isoform X3 [K06751]
- 100405128: patr class I histocompatibility antigen, A-126 alpha chain isoform X1 [K06751]
- 100406240: saoe class I histocompatibility antigen, A alpha chain isoform X1 [K06751]
- 100411069: patr class I histocompatibility antigen, A-126 alpha chain isoform X6 [K06751]
- 118151094: saoe class I histocompatibility antigen, A alpha chain [K06751]
- 118151319: MHC class I antigen [K06751]
- CAJA-DRA (100385427): HLA class II histocompatibility antigen, DR alpha chain precursor [K06752]
- CAJA-DRB1 (100386155): HLA class II histocompatibility antigen, DRB1-13 beta chain-like precursor [K06752]
- 100386865: MHC class II antigen [K06752]
- 100387227: MHC class II antigen [K06752]
- 100397732: MHC class II antigen [K06752]
- 100405222: MHC class II antigen [K06752]
- CAJA-DMA (100407771): HLA class II histocompatibility antigen, DM alpha chain [K06752]
- CAJA-DOA (100408132): HLA class II histocompatibility antigen, DO alpha chain [K06752]
- CAJA-DPB1 (100408503): HLA class II histocompatibility antigen, DP beta 1 chain isoform X3 [K06752]
- 100411388: MHC class II antigen [K06752]
- CAJA-DMB (100412691): HLA class II histocompatibility antigen, DM beta chain isoform X1 [K06752]
- CAJA-DPA1 (100413648): HLA class II histocompatibility antigen, DP alpha 1 chain [K06752]
- 128931734: MHC class II antigen [K06752]
- LOC103793556 (103793556): immunoglobulin heavy variable 1-18 [K06856]
- PRF1 (100404817): perforin-1 precursor [K07818]
- 100409044: T cell receptor alpha chain V region [K10784]
- 100896470: T-cell receptor beta chain V region [K10785]
- 100896987: T-cell receptor beta chain V region [K10785]
